One subsystem of EMBL GEMs Negativibacillus massiliensis Marseille P3213, a genome-scale metabolic model of Negativibacillus massiliensis Marseille P3213: 5 reactions and 4 genes.
The model file names no subsystems; reactions are grouped by the subsystem or pathway that their identifiers have in BiGG, VMH, KEGG or MetaCyc, so a group may be only a fragment of its pathway.

reaction | equation | compartment | EC | gene rule | PMID
Alanyl aminopeptidase (cys-gly) | Cys-Gly + H2O => L-Cysteine + Glycine | cytosol | 3.4.13.18 | nifS [WP_022133095_1] or WP_083687587.1 | -
Cysteine desulfurase | L-Cysteine => L-Alanine + Sulfur | cytosol | - | nifS [WP_022133095_1] | -
3',5'-bisphosphate nucleotidase | H2O + Adenosine 3',5'-bisphosphate => AMP + Phosphate | cytosol | 3.1.3.7 | - | -
Sulfate adenyltransferase | ATP + GTP + H2O + Sulfate => Adenosine 5'-phosphosulfate + GDP + Phosphate + Diphosphate | cytosol | 2.7.7.4 | tuf [WP_022133013_1] | -
Adenylyl-sulfate kinase | Adenosine 5'-phosphosulfate + ATP => ADP + H+ + 3'-Phosphoadenylyl sulfate | cytosol | 2.7.1.25 | BQ5375_RS05655 [WP_022132682_1] | -

Subsystem: Cysteine Metabolism